L-proline degradation into L-glutamate in Epibacterium ulvae

Class: Amino-acid degradation. Proteins placed by automatic annotation (unreviewed entries).

Sub-pathway: L-glutamate from L-proline
Step 2 of 2: L-glutamate gamma-semialdehyde dehydrogenase (EC 1.2.1.88); proline dehydrogenase (EC 1.5.5.2). Genes: SAMN04488118_102344 (A0A1G5Q0L3)
  L-glutamate 5-semialdehyde + NAD(+) + H2O = L-glutamate + NADH + 2 H(+) [RHEA:30235]
  L-proline + a quinone = (S)-1-pyrroline-5-carboxylate + a quinol + H(+) [RHEA:23784]
